MapMan bin: RNA processing > messenger ribonucleoparticle (mRNP) export > TREX/THO mRNP trafficking complex > THO subcomplex > component THOC2/Tho2
Species: Chlamydomonas reinhardtii
Database: MapMan bin assignment (PLAZA 5.0)
Identifier: 16.10.1.1.2
Parent bin: RNA processing > messenger ribonucleoparticle (mRNP) export > TREX/THO mRNP trafficking complex > THO subcomplex

Genes assigned to this bin (1):
- CHLRE_12g507700v5 (uncharacterized protein)
